MapMan bin: Protein homeostasis > ubiquitin-proteasome system > ubiquitin-fold protein conjugation > ubiquitin conjugation (ubiquitylation) > ubiquitin-ligase E3 activities > RING-domain E3 ligase activities > RING-H2-class ligase activities > ubiquitin protein ligase (BRIZ)
Species: Musa acuminata
Database: MapMan bin assignment (PLAZA 5.0)
Identifier: 19.2.2.1.4.3.3.4
Parent bin: Protein homeostasis > ubiquitin-proteasome system > ubiquitin-fold protein conjugation > ubiquitin conjugation (ubiquitylation) > ubiquitin-ligase E3 activities > RING-domain E3 ligase activities > RING-H2-class ligase activities

Genes assigned to this bin (2):
- Ma03_g12990
- Ma08_g17110
